CDP-diacylglycerol biosynthesis in Psychrobacter piscatorii

Class: Phospholipid metabolism. Proteins placed by automatic annotation (unreviewed entries).

Sub-pathway: CDP-diacylglycerol from sn-glycerol 3-phosphate
Step 1 of 3: glycerol-3-phosphate 1-O-acyltransferase (EC 2.3.1.15). Genes: AS194_08935 (A0A0T6DQX1)
  sn-glycerol 3-phosphate + an acyl-CoA = a 1-acyl-sn-glycero-3-phosphate + CoA [RHEA:15325]
Step 3 of 3: phosphatidate cytidylyltransferase (EC 2.7.7.41). Genes: AS194_03845 (A0A0T6DUY6)
  a 1,2-diacyl-sn-glycero-3-phosphate + CTP + H(+) = a CDP-1,2-diacyl-sn-glycerol + diphosphate [RHEA:16229]
